AGORA2 Lachnospiraceae nov ERR1022353, a genome-scale metabolic model of Lachnospiraceae nov ERR1022353: subsystems with one or two reactions
Reactions are grouped by the subsystem they have in other AGORA2 strains.

- 3-hydroxypropanoyl-CoA(4-) <=> H2O + acryloyl-CoA(4-) in the cytoplasm. 3-Hydroxypropionyl-CoA hydro-lyase, encoded by ERR1022353.contigs.RAST.CDS.1563 or ERR1022353.contigs.RAST.CDS.2245 or ERR1022353.contigs.RAST.CDS.1561 or ERR1022353.contigs.RAST.CDS.1557 or ERR1022353.contigs.RAST.CDS.719.
Subsystem: Carbon fixation pathways in prokaryotes

- L-cysteinylglycine + H2O => L-cysteine + Glycine in the cytoplasm. Alanyl Aminopeptidase (Cys-Gly) (EC 3.4.11.1, 3.4.11.2, 3.4.11.23, 3.4.13.-, 3.4.13.18), encoded by ERR1022353.contigs.RAST.CDS.5428 or ERR1022353.contigs.RAST.CDS.305 or ERR1022353.contigs.RAST.CDS.5031 or ERR1022353.contigs.RAST.CDS.4947 or ERR1022353.contigs.RAST.CDS.526 or ERR1022353.contigs.RAST.CDS.3208 or ERR1022353.contigs.RAST.CDS.5030 or ERR1022353.contigs.RAST.CDS.945 or ERR1022353.contigs.RAST.CDS.1659.
- L-cysteinylglycine + L-glutamate => Reduced glutathione + H2O in the cytoplasm. Gamma-glutamyltransferase (EC 2.3.2.2), no gene assigned.
Subsystem: Glutathione metabolism

- ADP [cytoplasm] + 4 H+ [extracellular] + phosphate [cytoplasm] => ATP [cytoplasm] + H2O [cytoplasm] + 3 H+ [cytoplasm]. ATP synthase (four protons for one ATP) (EC 3.6.3.14), encoded by unknown gene and ERR1022353.contigs.RAST.CDS.3701 and ERR1022353.contigs.RAST.CDS.3702 and unknown gene and ERR1022353.contigs.RAST.CDS.3700 and ERR1022353.contigs.RAST.CDS.3698 and ERR1022353.contigs.RAST.CDS.3699 and unknown genes.
- 2 H+ [cytoplasm] + 0.5 O2 [cytoplasm] + Ubiquinol-8 [cytoplasm] => H2O [cytoplasm] + 2 H+ [extracellular] + Ubiquinone-8 [cytoplasm]. cytochrome oxidase bd (ubiquinol-8: 2 protons) (EC 1.10.3.14), encoded by unknown genes and ERR1022353.contigs.RAST.CDS.5435 and unknown gene and ERR1022353.contigs.RAST.CDS.5434 and unknown gene.
Subsystem: Respiration

- Holocarboxylase (biotin covalent bound to Lys residue of apoC) + ATP + Bicarbonate => ADP + Carboxybiotin-carboxyl-carrier protein + H+ + phosphate in the cytoplasm. biotin-carboxyl-carrier-protein:carbon-dioxide ligase (ADP-forming), encoded by ERR1022353.contigs.RAST.CDS.2772 and ERR1022353.contigs.RAST.CDS.491 and unknown gene and ERR1022353.contigs.RAST.CDS.493.
Subsystem: Biotin metabolism

- 2-Carboxy-2,5-dihydro-5-oxofuran-2-acetate + H+ => 5-Oxo-4,5-dihydrofuran-2-acetate + CO2 in the cytoplasm. 4-carboxymuconolactone decarboxylase (EC 4.1.1.44), encoded by ERR1022353.contigs.RAST.CDS.5641 or ERR1022353.contigs.RAST.CDS.3965.
- cis,cis-Muconate + H+ <=> mucolactone in the cytoplasm. muconate cycloisomerase (EC 5.5.1.1), encoded by ERR1022353.contigs.RAST.CDS.3315.
Subsystem: Benzoate degradation

- dTTP + D-Glucose 1-phosphate + H+ => dTDP-glucose(2-) + Diphosphate in the cytoplasm. Glucose-1-Phosphate Thymidylyltransferase (EC 2.7.7.24), encoded by ERR1022353.contigs.RAST.CDS.4817.
- dTDP-glucose(2-) => dTDP-4-dehydro-6-deoxy-alpha-D-glucose(2-) + H2O in the cytoplasm. DTDPglucose 4, 6-Dehydratase (EC 4.2.1.46), encoded by ERR1022353.contigs.RAST.CDS.4818.
Subsystem: Nucleotide sugar metabolism

- ATP + L-glutamate + tRNA (Glu) => AMP + L-Glutamyl-tRNA(Glu) + Diphosphate in the cytoplasm. Glutamyl-tRNA synthetase (EC 6.1.1.17), encoded by ERR1022353.contigs.RAST.CDS.8.
Subsystem: tRNA Charging

- D-Glycero-D-manno-heptose 1,7-bisphosphate + H2O => D-Glycero-D-manno-heptose 1-phosphate + phosphate in the cytoplasm. D-glycero-D-manno-heptose 1,7-bisphosphate phosphatase (EC 3.1.3.82, 3.1.3.83), encoded by ERR1022353.contigs.RAST.CDS.4868.
- dTDP-4-dehydro-6-deoxy-L-mannose(2-) + H+ + NADPH <=> dTDP-L-rhamnose + NADP+ in the cytoplasm. dTDP-4-dehydrorhamnose reductase, reversible (EC 1.1.1.133), encoded by ERR1022353.contigs.RAST.CDS.392 or ERR1022353.contigs.RAST.CDS.4819 or ERR1022353.contigs.RAST.CDS.4370.
Subsystem: Lipopolysaccharide biosynthesis

- CO2 + H2O <=> H+ + Bicarbonate in the cytoplasm. Carboxylic Acid Dissociation (EC 4.2.1.1), no gene assigned.
Subsystem: Miscellaneous

- Isopentenyl diphosphate <=> Dimethylallyl diphosphate in the cytoplasm. Isopentenyl-Diphosphate D-Isomerase (EC 5.3.3.2), encoded by ERR1022353.contigs.RAST.CDS.1165.
Subsystem: Squalene and cholesterol synthesis

- 2-Methylnaphthalene + Fumarate => Naphthyl-2-methyl-succinic acid in the cytoplasm. Spore photoproduct lyase (EC 4.1.99.-), encoded by ERR1022353.contigs.RAST.CDS.4264.
- Naphthyl-2-methyl-succinic acid + Succinyl-CoA <=> Naphthyl-2-methyl-succinyl-CoA + Succinate in the cytoplasm. Acetyl-CoA:acetoacetyl-CoA transferase, alpha subunit (EC 2.8.3.8) (EC 2.8.3.-), encoded by unknown gene and (ERR1022353.contigs.RAST.CDS.1803 or ERR1022353.contigs.RAST.CDS.717).
Subsystem: Naphthalene degradation

- H2O + Diphosphate => H+ + 2 phosphate in the cytoplasm. Inorganic Diphosphatase (EC 3.6.1.1), encoded by ERR1022353.contigs.RAST.CDS.2832 or ERR1022353.contigs.RAST.CDS.5019.
Subsystem: Oxidative phosphorylation

- ATP + Lipoate <=> lipoyl-AMP(1-) + Diphosphate in the cytoplasm. RE1944 (EC 2.3.1.65), encoded by ERR1022353.contigs.RAST.CDS.1533.
Subsystem: Lipoate metabolism

- Isochorismate => Pyruvate + Salicylic acid, o-Hydroxybenzoic acid in the cytoplasm. Isochorismate pyruvate-lyase (salicylate-forming) (EC 4.1.99.-), encoded by ERR1022353.contigs.RAST.CDS.4264.
Subsystem: Biosynthesis of siderophore group nonribosomal peptides

- ATP + H2O + Selenide => AMP + phosphate + Selenophosphate in the cytoplasm. Selenophosphate Synthase (EC 2.7.9.3), encoded by ERR1022353.contigs.RAST.CDS.810.
Subsystem: Selenoamino acid metabolism

- 2 H+ + 2 superoxide => Hydrogen peroxide + O2 in the cytoplasm. Superoxide Dismutase (EC 1.15.1.1), encoded by ERR1022353.contigs.RAST.CDS.1108 or ERR1022353.contigs.RAST.CDS.3413.
- Hydrogen peroxide + Reduced thioredoxin => 2 H2O + Oxidized thioredoxin in the cytoplasm. hydrogen peroxide reductase (thioredoxin) (EC 1.11.1.7), encoded by ERR1022353.contigs.RAST.CDS.5900 or ERR1022353.contigs.RAST.CDS.4862.
Subsystem: ROS detoxification

- H2O + Peptide-L-methionine + Oxidized thioredoxin <=> Peptide-L-methionine (R)-S-oxide + Reduced thioredoxin in the cytoplasm. Peptide-methionine thioredoxin-disulfide S-oxidoreductase, encoded by ERR1022353.contigs.RAST.CDS.3794.
Subsystem: Others

- H+ + NADPH + Oxidized thioredoxin <=> NADP+ + Reduced thioredoxin in the cytoplasm. Thioredoxin reductase (EC 1.8.1.9), encoded by ERR1022353.contigs.RAST.CDS.2303 or ERR1022353.contigs.RAST.CDS.5899 or ERR1022353.contigs.RAST.CDS.332 or ERR1022353.contigs.RAST.CDS.589.
Subsystem: Sulfur metabolism